Protein translocation > endoplasmic reticulum
Carpinus fangiana, MapMan bin assignment (PLAZA 5.0)

Identifier: 23.3
Parent bin: Protein translocation
Child terms with annotated genes: Protein translocation > endoplasmic reticulum > co-translational insertion system (21); Protein translocation > endoplasmic reticulum > GET post-translational insertion system (3)

Protein translocation > endoplasmic reticulum > co-translational insertion system (21):
- Cfa002338
- Cfa022335
- Cfa019548
- Cfa009179
- Cfa009777
- Cfa018789
- Cfa011139
- Cfa011350
- Cfa018712
- Cfa023647
- Cfa024612
- Cfa009302
- Cfa027271
- Cfa001952
- Cfa023211
- Cfa019431
- Cfa000652
- Cfa006455
- Cfa010217
- Cfa020818
- Cfa019929

Protein translocation > endoplasmic reticulum > GET post-translational insertion system (3):
Cfa001843, Cfa019630, Cfa022626
